Isopentenyl diphosphate biosynthesis via mevalonate pathway in Pyrrhoderma noxium

Class: Isoprenoid biosynthesis. Proteins placed by automatic annotation (unreviewed entries).

Sub-pathway: isopentenyl diphosphate from (R)-mevalonate
Step 1 of 3: mevalonate kinase (EC 2.7.1.36). Genes: PNOK_0807000 (A0A286UA54)
  (R)-mevalonate + ATP = (R)-5-phosphomevalonate + ADP + H(+) [RHEA:17065]
Step 2 of 3: phosphomevalonate kinase (EC 2.7.4.2). Genes: PNOK_0588000 (A0A286UHD5)
  (R)-5-phosphomevalonate + ATP = (R)-5-diphosphomevalonate + ADP [RHEA:16341]
Step 3 of 3: diphosphomevalonate decarboxylase (EC 4.1.1.33). Genes: PNOK_0577700 (A0A286UHJ7)
  (R)-5-diphosphomevalonate + ATP = isopentenyl diphosphate + ADP + CO2 + phosphate [RHEA:23732]
